# Bacterial secretion system - Streptomyces cyaneofuscatus
KEGG pathway scye03070
Organism: Streptomyces cyaneofuscatus (Prokaryotes > Bacteria > Actinomycetota > Streptomyces)
Derived from the reference map by orthology, which does not show that the pathway is active here.
Class: Environmental Information Processing > Membrane transport

Gram-negative bacteria secrete a wide range of proteins whose functions include biogenesis of organelles, such as pilli and flagella, nutrient acquisition, virulence, and efflux of drugs and other toxins. Six distinct secretion systems have been shown to mediate protein export through the inner and outer membranes of Gram-negative bacteria. These pathways are highly conserved throughout the Gram-negative bacterial species. In Gram-positive bacteria, secreted proteins are commonly translocated across the single membrane by the Sec pathway or the two-arginine (Tat) pathway.

Genes:
* secD (R2B67_31125): protein translocase subunit SecD [K03072]
* secD (R2B67_04210): protein translocase subunit SecD [K12257]
* secF (R2B67_31130): protein translocase subunit SecF [K03074]
* secE (R2B67_13560): preprotein translocase subunit SecE [K03073]
* secG (R2B67_28860): preprotein translocase subunit SecG [K03075]
* secY (R2B67_13375): preprotein translocase subunit SecY [K03076]
* yajC (R2B67_31120): preprotein translocase subunit YajC [K03210]
* yidC (R2B67_17895): membrane protein insertase YidC [K03217]
* R2B67_23560: YidC/Oxa1 family membrane protein insertase [K03217]
* secA (R2B67_22780): preprotein translocase subunit SecA [K03070; EC 7.4.2.8]
* ftsY (R2B67_08255): signal recognition particle-docking protein FtsY [K03110]
* ffh (R2B67_08225): signal recognition particle protein [K03106; EC 3.6.5.4]
* tatA (R2B67_00915): Sec-independent protein translocase subunit TatA [K03116]
* tatA (R2B67_30510): Sec-independent protein translocase subunit TatA [K03116]
* R2B67_33370: twin-arginine translocase TatA/TatE family subunit [K03116]
* R2B67_10935: sec-independent translocase [K03117]
* tatC (R2B67_30515): twin-arginine translocase subunit TatC [K03118]
